Selenocysteinyl-tRNA(Sec) biosynthesis in Micromonas commoda

Class: Aminoacyl-tRNA biosynthesis. Proteins placed by automatic annotation (unreviewed entries).

Sub-pathway: selenocysteinyl-tRNA(Sec) from L-seryl-tRNA(Sec) (archaeal/eukaryal route)
Step 2 of 2: O-phospho-L-seryl-tRNA(Sec):L-selenocysteinyl-tRNA synthase (EC 2.9.1.2). Genes: SEPSECS (MICPUN_56124, C1DXY7)
  O-phospho-L-seryl-tRNA(Sec) + selenophosphate + H2O = L-selenocysteinyl-tRNA(Sec) + 2 phosphate [RHEA:25041]
